A KEGG organism pathway
Organism: Rahnella aceris Y9602 (Prokaryotes > Bacteria > Enterobacteria > Rahnella)
Genes are placed on KEGG's reference pathway by orthology. The organism may not use every step.

## Interactions and regulation (reference wiring, genes placed by orthology)
- C18G peptide activates Rahaq_2928 [phoQ].
- Rahaq_2928 [phoQ] activates Rahaq_2927 [phoP].
- Rahaq_2927 [phoP] induces expression of Rahaq_3420 [pagP], Rahaq_2823 [arnB], Rahaq_2822 [arnC], Rahaq_2821 [arnA], Rahaq_2820 [arnD], Rahaq_2819 [arnT], Rahaq_2818 [arnE], Rahaq_2817 [arnF] and Rahaq_4525 [pmrD].
- Rahaq_4525 [pmrD] activates Rahaq_0475 [basR].
- Rahaq_0475 [basR] induces expression of Rahaq_2823 [arnB], Rahaq_2822 [arnC], Rahaq_2821 [arnA], Rahaq_2820 [arnD], Rahaq_2819 [arnT], Rahaq_2818 [arnE], Rahaq_2817 [arnF] and Rahaq_1917 [eptA].
- Rahaq_0474 [basS] activates Rahaq_0475 [basR].
- Rahaq_2752 [sapA] binds Rahaq_2753 [sapB].
- Rahaq_2755 [sapD] binds Rahaq_2753 [sapB].
- Rahaq_2756 [sapF] binds Rahaq_2754 [sapC].
- Rahaq_0888 [cutF] activates Rahaq_4327 [cpxA].
- Rahaq_4327 [cpxA] activates Rahaq_4326 [cpxR].
- Rahaq_4326 [cpxR] induces expression of Rahaq_0424 [amiABC] group (Rahaq_0424 [amiABC], Rahaq_0842 [amiABC], Rahaq_1090 [amiABC], Rahaq_2459 [amiABC]), Rahaq_1960 [ldtA_B_C_E]/Rahaq_2793 [ldtA_B_C_E], Rahaq_3646 [degP], Rahaq_4390 [dsbA] and Rahaq_0279 [PPIA].
- Rahaq_0809 [acrA] group (Rahaq_0809 [acrA], Rahaq_2974 [acrA], Rahaq_3319 [acrA], Rahaq_4824 [acrA]) binds Rahaq_0808 [acrB] group (Rahaq_0808 [acrB], Rahaq_2973 [acrB], Rahaq_3320 [acrB], Rahaq_4823 [acrB]).
- The complex of Rahaq_0809 [acrA] group + Rahaq_0808 [acrB] group binds Rahaq_0631 [tolC].
- Rahaq_0875 [lpxA]/Rahaq_1918 [lpxA] activates KDO2-lipid A.

## Genes
- Rahaq_2928: integral membrane sensor signal transduction histidine kinase [K07637; EC 2.7.13.3]
- Rahaq_2927: two component transcriptional regulator, winged helix family [K07660]
- Rahaq_0082: sulfatase [K12975; EC 2.7.8.42]
- Rahaq_1381: sulfatase [K12975; EC 2.7.8.42]
- Rahaq_3420: Antimicrobial peptide resistance and lipid A acylation PagP [K12973; EC 2.3.1.251]
- Rahaq_2823: DegT/DnrJ/EryC1/StrS aminotransferase [K07806; EC 2.6.1.87]
- Rahaq_2822: glycosyl transferase family 2 [K10012; EC 2.4.2.53]
- Rahaq_2821: NAD-dependent epimerase/dehydratase [K10011; EC 2.1.2.13, 1.1.1.305]
- Rahaq_2820: polysaccharide deacetylase [K13014; EC 3.5.1.-]
- Rahaq_2819: glycosyl transferase family 39 [K07264; EC 2.4.2.43]
- Rahaq_2818: protein of unknown function DUF6 transmembrane [K12962]
- Rahaq_2817: hypothetical protein [K12963]
- Rahaq_4525: hypothetical protein [K19238]
- Rahaq_0474: integral membrane sensor signal transduction histidine kinase [K07643; EC 2.7.13.3]
- Rahaq_0475: two component transcriptional regulator, winged helix family [K07771]
- Rahaq_1917: protein of unknown function DUF1705 [K03760; EC 2.7.8.43]
- Rahaq_2752: extracellular solute-binding protein family 5 [K19226]
- Rahaq_2753: binding-protein-dependent transport systems inner membrane component [K19227]
- Rahaq_2754: binding-protein-dependent transport systems inner membrane component [K19228]
- Rahaq_2755: oligopeptide/dipeptide ABC transporter, ATPase subunit [K19229]
- Rahaq_2756: ABC transporter related protein [K19230]
- Rahaq_0888: lipoprotein involved with copper homeostasis and adhesion [K06079]
- Rahaq_4327: integral membrane sensor signal transduction histidine kinase [K07640; EC 2.7.13.3]
- Rahaq_4326: two component transcriptional regulator, winged helix family [K07662]
- Rahaq_0424: cell wall hydrolase/autolysin [K01448; EC 3.5.1.28]
- Rahaq_0842: cell wall hydrolase/autolysin [K01448; EC 3.5.1.28]
- Rahaq_1090: cell wall hydrolase/autolysin [K01448; EC 3.5.1.28]
- Rahaq_2459: cell wall hydrolase/autolysin [K01448; EC 3.5.1.28]
- Rahaq_1960: ErfK/YbiS/YcfS/YnhG family protein [K19236]
- Rahaq_2793: ErfK/YbiS/YcfS/YnhG family protein [K19236]
- Rahaq_3646: protease Do [K04771; EC 3.4.21.107]
- Rahaq_4390: DSBA oxidoreductase [K03673; EC 1.8.4.15]
- Rahaq_0279: Peptidylprolyl isomerase [K03767; EC 5.2.1.8]
- Rahaq_0809: efflux transporter, RND family, MFP subunit [K03585]
- Rahaq_2974: efflux transporter, RND family, MFP subunit [K03585]
- Rahaq_3319: efflux transporter, RND family, MFP subunit [K03585]
- Rahaq_4824: efflux transporter, RND family, MFP subunit [K03585]
- Rahaq_0808: transporter, hydrophobe/amphiphile efflux-1 (HAE1) family [K18138]
- Rahaq_2973: transporter, hydrophobe/amphiphile efflux-1 (HAE1) family [K18138]
- Rahaq_3320: transporter, hydrophobe/amphiphile efflux-1 (HAE1) family [K18138]
- Rahaq_4823: transporter, hydrophobe/amphiphile efflux-1 (HAE1) family [K18138]
- Rahaq_0631: type I secretion outer membrane protein, TolC family [K12340]
- Rahaq_0875: acyl-(acyl-carrier-protein)--UDP-N-acetylglucosamine O-acyltransferase [K00677; EC 2.3.1.129]
- Rahaq_1918: Acyl-(acyl-carrier-protein)--UDP-N-acetylglucosamine O-acyltransferase [K00677; EC 2.3.1.129]
- Rahaq_4685: AMP-dependent synthetase and ligase [K03367; EC 6.1.1.13]
- Rahaq_4686: AMP-dependent synthetase and ligase [K03367; EC 6.1.1.13]

The pathway described above: Cationic antimicrobial peptide (CAMP) resistance - Rahnella aceris Y9602
KEGG pathway rah01503
Class: Human Diseases > Drug resistance: antimicrobial
